even iso-branched-chain fatty acid biosynthesis in Paragemmobacter aquarius
Subsystem of Gemmobacter-aquarius (paromita98/RECONSTRUCTION-OF-GENOME-SCALE-METABOLIC-MODEL), a genome-scale metabolic model of Paragemmobacter aquarius. It holds 71 reactions and 15 genes.

1. L-Leucine:2-oxoglutarate aminotransferase, EC 2.6.1.42
   2-Oxoglutarate + L-Leucine <-> L-Glutamate + 4MOP  (cytosol)
   Genes: NZ_CP028918_1_3520090_3519260

2. L-Valine:2-oxoglutarate aminotransferase, EC 2.6.1.42
   2-Oxoglutarate + L-Valine <-> L-Glutamate + 3-Methyl-2-oxobutanoate  (cytosol)
   Genes: NZ_CP028918_1_3520090_3519260

3. L-Isoleucine:2-oxoglutarate aminotransferase, EC 2.6.1.42
   2-Oxoglutarate + L-Isoleucine <-> L-Glutamate + 3MOP  (cytosol)
   Genes: NZ_CP028918_1_3520090_3519260

4. (S)-3-methyl-2-oxopentanoate:NAD+ 2-oxidoreductase (CoA-methylbutanoylating), EC 1.2.1.25
   NAD + CoA + 3MOP -> CO2 + NADH + 2-Methylbutyryl-CoA  (cytosol)
   Genes: NZ_CP028918_1_1259404_1258487 or NZ_CP028918_1_2249053_2250015

5. 3-methyl-2-oxobutanoate:NAD+ oxidoreductase (CoA-mehtylpropanoylating), EC 1.2.1.25
   NAD + CoA + 3-Methyl-2-oxobutanoate -> CO2 + NADH + Isobutyryl-CoA  (cytosol)
   Genes: NZ_CP028918_1_1259404_1258487 or NZ_CP028918_1_2249053_2250015

6. 4-methyl-2-oxopentanoate:NAD+ oxidoreductase (CoA-mehtylpropanoylating), EC 1.2.1.25
   NAD + CoA + 4MOP -> CO2 + NADH + Isovaleryl-CoA  (cytosol)
   Genes: NZ_CP028918_1_1259404_1258487 or NZ_CP028918_1_2249053_2250015

7. Dodecanoyl-[acyl-carrier protein]:malonyl-CoA C-acyltransferase(decarboxylating, oxoacyl- and enoyl-reducing), EC 1.3.1.9
   H+ + NADH + (2E)-Dodecenoyl-[acp] -> NAD + Dodecanoyl-ACP  (cytosol)
   Genes: NZ_CP028918_1_1545898_1545125 or NZ_CP028918_1_2648561_2649319 or NZ_CP028918_1_2679812_2681389 or NZ_CP028918_1_485631_487130

8. dodecanoyl-[acyl-carrier-protein]:malonyl-[acyl-carrier-protein] C-acyltransferase (decarboxylating), EC 2.3.1.179, 2.3.1.41
   H+ + Dodecanoyl-ACP + Malonyl-acyl-carrierprotein- -> CO2 + 3-oxotetradecanoyl-acp + ACP  (cytosol)
   Genes: NZ_CP028918_1_1658668_1657700 or NZ_CP028918_1_1807571_1806372 or NZ_CP028918_1_2268821_2267562 or NZ_CP028918_1_2647274_2648494 or NZ_CP028918_1_2679812_2681389 or NZ_CP028918_1_485631_487130

9. (3R)-3-Hydroxytetradecanoyl-[acyl-carrier-protein]:NADP+ oxidoreductase, EC 1.1.1.100
   NADP + HMA <-> H+ + NADPH + 3-oxotetradecanoyl-acp  (cytosol)
   Genes: NZ_CP028918_1_2271131_2270397 or NZ_CP028918_1_2679812_2681389 or NZ_CP028918_1_485631_487130

10. Dodecanoyl-[acyl-carrier-protein] hydrolase, EC 3.1.2.21
   H2O + Dodecanoyl-ACP -> H+ + ACP + ddca  (cytosol)
   Genes: NZ_CP028918_1_1860083_1857885 or NZ_CP028918_1_3041601_3039541

11. (3R)-3-Hydroxybutanoyl-[acyl-carrier-protein] hydro-lyase, EC 4.2.1.59, 4.2.1.58, 4.2.1.60, 4.2.1.61
   (R)-3-Hydroxybutanoyl-[acyl-carrier protein] -> H2O + But-2-enoyl-[acyl-carrier protein]  (cytosol)
   Genes: NZ_CP028918_1_2645518_2646021

12. Butyryl-[acyl-carrier protein]:malonyl-CoA C-acyltransferase(decarboxylating, oxoacyl- and enoyl-reducing), EC 1.3.1.9
   H+ + NADH + But-2-enoyl-[acyl-carrier protein] -> NAD + Butyryl-ACP  (cytosol)
   Genes: NZ_CP028918_1_1545898_1545125 or NZ_CP028918_1_2648561_2649319 or NZ_CP028918_1_2679812_2681389 or NZ_CP028918_1_485631_487130

13. butyryl-[acyl-carrier protein]:malonyl-[acyl-carrier-protein] C-acyltransferase (decarboxylating), EC 2.3.1.179, 2.3.1.41
   H+ + Butyryl-ACP + Malonyl-acyl-carrierprotein- -> CO2 + 3-Oxohexanoyl-[acp] + ACP  (cytosol)
   Genes: NZ_CP028918_1_1658668_1657700 or NZ_CP028918_1_1807571_1806372 or NZ_CP028918_1_2268821_2267562 or NZ_CP028918_1_2647274_2648494 or NZ_CP028918_1_2679812_2681389 or NZ_CP028918_1_485631_487130

14. (3R)-3-Hydroxyhexanoyl-[acyl-carrier-protein]:NADP+ oxidoreductase, EC 1.1.1.100
   NADP + D-3-Hydroxyhexanoyl-[acp] <-> H+ + NADPH + 3-Oxohexanoyl-[acp]  (cytosol)
   Genes: NZ_CP028918_1_2271131_2270397 or NZ_CP028918_1_2679812_2681389 or NZ_CP028918_1_485631_487130

15. Butyryl-[acyl-carrier protein]:malonyl-CoA C-acyltransferase(decarboxylating, oxoacyl- and enoyl-reducing and thioester-hydrolysing), EC 1.3.1.39, 1.3.1.10
   H+ + NADPH + But-2-enoyl-[acyl-carrier protein] -> NADP + Butyryl-ACP  (cytosol)
   Genes: NZ_CP028918_1_1545898_1545125

16. 3-hydroxyacyl-[acyl-carrier-protein] dehydratase (n-C4:0), EC 4.2.1.59, 4.2.1.58, 4.2.1.60, 4.2.1.61
   (R)-3-Hydroxyacyl-[acyl-carrier protein] <-> H2O + But-2-enoyl-[acyl-carrier protein]  (cytosol)
   Genes: NZ_CP028918_1_2645518_2646021

17. (3R)-3-Hydroxybutanoyl-[acyl-carrier-protein] hydro-lyase, EC 4.2.1.59, 4.2.1.58, 4.2.1.60, 4.2.1.61
   D-3-Hydroxyhexanoyl-[acp] <-> H2O + (2E)-Hexenoyl-[acp]  (cytosol)
   Genes: NZ_CP028918_1_2645518_2646021 or NZ_CP028918_1_2679812_2681389 or NZ_CP028918_1_485631_487130

18. Hexanoyl-[acyl-carrier protein]:malonyl-CoA C-acyltransferase(decarboxylating, oxoacyl- and enoyl-reducing), EC 1.3.1.9
   H+ + NADH + (2E)-Hexenoyl-[acp] -> NAD + Hexanoyl-ACP  (cytosol)
   Genes: NZ_CP028918_1_1545898_1545125 or NZ_CP028918_1_2648561_2649319 or NZ_CP028918_1_2679812_2681389 or NZ_CP028918_1_485631_487130

19. hexanoyl-[acyl-carrier protein]:malonyl-[acyl-carrier-protein] C-acyltransferase (decarboxylating), EC 2.3.1.179, 2.3.1.41
   H+ + Hexanoyl-ACP + Malonyl-acyl-carrierprotein- -> CO2 + 3-oxooctanoyl-acp + ACP  (cytosol)
   Genes: NZ_CP028918_1_1658668_1657700 or NZ_CP028918_1_1807571_1806372 or NZ_CP028918_1_2268821_2267562 or NZ_CP028918_1_2647274_2648494 or NZ_CP028918_1_2679812_2681389 or NZ_CP028918_1_485631_487130

20. (3R)-3-Hydroxyoctanoyl-[acyl-carrier-protein]:NADP+ oxidoreductase, EC 1.1.1.100
   NADP + (R)-3-Hydroxyoctanoyl-[acyl-carrier protein] <-> H+ + NADPH + 3-oxooctanoyl-acp  (cytosol)
   Genes: NZ_CP028918_1_2271131_2270397 or NZ_CP028918_1_2679812_2681389 or NZ_CP028918_1_485631_487130

21. Hexanoyl-[acyl-carrier protein]:oxoacyl- and enoyl-reducing and thioester-hydrolysing), EC 1.3.1.39, 1.3.1.10
   H+ + NADPH + (2E)-Hexenoyl-[acp] -> NADP + Hexanoyl-ACP  (cytosol)
   Genes: NZ_CP028918_1_1545898_1545125 or NZ_CP028918_1_2679812_2681389 or NZ_CP028918_1_485631_487130

22. (3R)-3-Hydroxypalmitoyl-[acyl-carrier-protein] hydro-lyase, EC 4.2.1.59, 4.2.1.58, 4.2.1.60, 4.2.1.61
   R-3-hydroxypalmitoyl-acyl-carrierprotein- <-> H2O + (2E)-Hexadecenoyl-[acp]  (cytosol)
   Genes: NZ_CP028918_1_2645518_2646021 or NZ_CP028918_1_2679812_2681389 or NZ_CP028918_1_485631_487130

23. Hexadecanoyl-[acyl-carrier protein]:malonyl-CoA C-acyltransferase(decarboxylating, oxoacyl- and enoyl-reducing), EC 1.3.1.9
   H+ + NADH + (2E)-Hexadecenoyl-[acp] -> NAD + hexadecanoyl-acp  (cytosol)
   Genes: NZ_CP028918_1_1545898_1545125 or NZ_CP028918_1_2648561_2649319 or NZ_CP028918_1_2679812_2681389 or NZ_CP028918_1_485631_487130

24. Hexadecanoyl-[acyl-carrier protein:malonyl-CoA C-acyltransferase(decarboxylating, oxoacyl- and enoyl-reducing and thioester-hydrolysing), EC 1.3.1.39, 1.3.1.10
   H+ + NADPH + (2E)-Hexadecenoyl-[acp] -> NADP + hexadecanoyl-acp  (cytosol)
   Genes: NZ_CP028918_1_1545898_1545125 or NZ_CP028918_1_2679812_2681389 or NZ_CP028918_1_485631_487130

25. trans hexadecenoyl-[acp] reductase, EC 1.3.1.9
   H+ + NADH + (2E)-Hexadecenoyl-[acp] -> NAD + Palmitoyl-ACP  (cytosol)
   Genes: NZ_CP028918_1_1545898_1545125 or NZ_CP028918_1_2648561_2649319

26. trans hexadecenoyl-[acp] reductase (NADPH, B-specific), EC 1.3.1.39, 1.3.1.10
   H+ + NADPH + (2E)-Hexadecenoyl-[acp] <-> NADP + Palmitoyl-ACP  (cytosol)
   Genes: NZ_CP028918_1_1545898_1545125

27. (3R)-3-Hydroxybutanoyl-[acyl-carrier-protein] hydro-lyase, EC 4.2.1.59, 4.2.1.58, 4.2.1.60, 4.2.1.61
   (R)-3-Hydroxyoctanoyl-[acyl-carrier protein] -> H2O + (2E)-Octenoyl-[acp]  (cytosol)
   Genes: NZ_CP028918_1_2645518_2646021 or NZ_CP028918_1_2679812_2681389 or NZ_CP028918_1_485631_487130

28. Octanoyl-[acyl-carrier protein]:malonyl-CoA C-acyltransferase(decarboxylating, oxoacyl- and enoyl-reducing), EC 1.3.1.9
   H+ + NADH + (2E)-Octenoyl-[acp] -> NAD + Octanoyl-ACP  (cytosol)
   Genes: NZ_CP028918_1_1545898_1545125 or NZ_CP028918_1_2648561_2649319 or NZ_CP028918_1_2679812_2681389 or NZ_CP028918_1_485631_487130

29. Octanoyl-[acyl-carrier protein]:malonyl-[acyl-carrier-protein] C-acyltransferase (decarboxylating), EC 2.3.1.179, 2.3.1.41
   H+ + Octanoyl-ACP + Malonyl-acyl-carrierprotein- -> CO2 + 3-oxodecanoyl-acp + ACP  (cytosol)
   Genes: NZ_CP028918_1_1658668_1657700 or NZ_CP028918_1_1807571_1806372 or NZ_CP028918_1_2268821_2267562 or NZ_CP028918_1_2647274_2648494 or NZ_CP028918_1_2679812_2681389 or NZ_CP028918_1_485631_487130

30. (3R)-3-Hydroxydecanoyl-[acyl-carrier-protein]:NADP+ oxidoreductase, EC 1.1.1.100
   H+ + NADPH + 3-oxodecanoyl-acp -> NADP + (R)-3-Hydroxydecanoyl-[acyl-carrier protein]  (cytosol)
   Genes: NZ_CP028918_1_2271131_2270397 or NZ_CP028918_1_2679812_2681389 or NZ_CP028918_1_485631_487130

31. (3R)-3-Hydroxybutanoyl-[acyl-carrier-protein] hydro-lyase, EC 4.2.1.59, 4.2.1.58, 4.2.1.60, 4.2.1.61
   (R)-3-Hydroxydecanoyl-[acyl-carrier protein] <-> H2O + (2E)-Decenoyl-[acp]  (cytosol)
   Genes: NZ_CP028918_1_2645518_2646021 or NZ_CP028918_1_2679812_2681389 or NZ_CP028918_1_485631_487130

32. Decanoyl-[acyl-carrier protein]:malonyl-CoA C-acyltransferase(decarboxylating, oxoacyl- and enoyl-reducing), EC 1.3.1.9
   H+ + NADH + (2E)-Decenoyl-[acp] -> NAD + Decanoyl-ACP  (cytosol)
   Genes: NZ_CP028918_1_1545898_1545125 or NZ_CP028918_1_2648561_2649319 or NZ_CP028918_1_2679812_2681389 or NZ_CP028918_1_485631_487130

33. Decanoyl-[acyl-carrier protein]:malonyl-[acyl-carrier-protein] C-acyltransferase (decarboxylating), EC 2.3.1.179, 2.3.1.41
   H+ + Decanoyl-ACP + Malonyl-acyl-carrierprotein- -> CO2 + 3-oxododecanoyl-acp + ACP  (cytosol)
   Genes: NZ_CP028918_1_1658668_1657700 or NZ_CP028918_1_1807571_1806372 or NZ_CP028918_1_2268821_2267562 or NZ_CP028918_1_2647274_2648494 or NZ_CP028918_1_2679812_2681389 or NZ_CP028918_1_485631_487130

34. (3R)-3-Hydroxydodecanoyl-[acyl-carrier-protein]:NADP+ oxidoreductase, EC 1.1.1.100
   NADP + D-3-Hydroxydodecanoyl-[acp] <-> H+ + NADPH + 3-oxododecanoyl-acp  (cytosol)
   Genes: NZ_CP028918_1_2271131_2270397 or NZ_CP028918_1_2679812_2681389 or NZ_CP028918_1_485631_487130

35. fatty-acyl-ACP hydrolase, EC 3.1.2.14
   H2O + Decanoyl-ACP -> H+ + ACP + Decanoate  (cytosol)

36. Decanoyl-[acyl-carrier protein]:malonyl-CoA C-acyltransferase(decarboxylating, oxoacyl- and enoyl-reducing and thioester-hydrolysing), EC 1.3.1.39, 1.3.1.10
   H+ + NADPH + (2E)-Decenoyl-[acp] -> NADP + Decanoyl-ACP  (cytosol)
   Genes: NZ_CP028918_1_1545898_1545125 or NZ_CP028918_1_2679812_2681389 or NZ_CP028918_1_485631_487130

37. fatty-acyl-ACP hydrolase, EC 3.1.2.14
   H2O + Octanoyl-ACP -> H+ + ACP + octanoate  (cytosol)

38. Octanoyl-[acyl-carrier protein]:malonyl-CoA C-acyltransferase(decarboxylating, oxoacyl- and enoyl-reducing and thioester-hydrolysing), EC 1.3.1.39, 1.3.1.10
   H+ + NADPH + (2E)-Octenoyl-[acp] -> NADP + Octanoyl-ACP  (cytosol)
   Genes: NZ_CP028918_1_1545898_1545125 or NZ_CP028918_1_2679812_2681389 or NZ_CP028918_1_485631_487130

39. (3R)-3-Hydroxypalmitoyl-[acyl-carrier-protein] hydro-lyase, EC 4.2.1.59, 4.2.1.58, 4.2.1.60, 4.2.1.61
   HMA <-> H2O + (2E)-Tetradecenoyl-[acp]  (cytosol)
   Genes: NZ_CP028918_1_2645518_2646021 or NZ_CP028918_1_2679812_2681389 or NZ_CP028918_1_485631_487130

40. Tetradecanoyl-[acyl-carrier protein]:malonyl-CoA C-acyltransferase(decarboxylating, oxoacyl- and enoyl-reducing), EC 1.3.1.9
   H+ + NADH + (2E)-Tetradecenoyl-[acp] -> NAD + Myristoyl-ACP  (cytosol)
   Genes: NZ_CP028918_1_1545898_1545125 or NZ_CP028918_1_2648561_2649319 or NZ_CP028918_1_2679812_2681389 or NZ_CP028918_1_485631_487130

41. Tetradecanoyl-[acyl-carrier protein]:malonyl-[acyl-carrier-protein] C-acyltransferase (decarboxylating), EC 2.3.1.179, 2.3.1.41
   H+ + Myristoyl-ACP + Malonyl-acyl-carrierprotein- -> CO2 + 3-oxohexadecanoyl-acp + ACP  (cytosol)
   Genes: NZ_CP028918_1_1658668_1657700 or NZ_CP028918_1_1807571_1806372 or NZ_CP028918_1_2268821_2267562 or NZ_CP028918_1_2647274_2648494 or NZ_CP028918_1_2679812_2681389 or NZ_CP028918_1_485631_487130

42. (3R)-3-Hydroxypalmitoyl-[acyl-carrier-protein]:NADP+ oxidoreductase, EC 1.1.1.100
   NADP + R-3-hydroxypalmitoyl-acyl-carrierprotein- <-> H+ + NADPH + 3-oxohexadecanoyl-acp  (cytosol)
   Genes: NZ_CP028918_1_2271131_2270397 or NZ_CP028918_1_2679812_2681389 or NZ_CP028918_1_485631_487130

43. fatty-acyl-ACP hydrolase, EC 3.1.2.14
   H2O + Myristoyl-ACP -> H+ + ACP + Myristic acid  (cytosol)

44. Tetradecanoyl-[acyl-carrier protein]:malonyl-CoA C-acyltransferase(decarboxylating, oxoacyl- and enoyl-reducing and thioester-hydrolysing), EC 1.3.1.39, 1.3.1.10
   H+ + NADPH + (2E)-Tetradecenoyl-[acp] -> NADP + Myristoyl-ACP  (cytosol)
   Genes: NZ_CP028918_1_1545898_1545125 or NZ_CP028918_1_2679812_2681389 or NZ_CP028918_1_485631_487130

45. (3R)-3-Hydroxybutanoyl-[acyl-carrier protein]:NADP+ oxidoreductase, EC 1.1.1.100
   NADP + (R)-3-Hydroxybutanoyl-[acyl-carrier protein] <-> H+ + NADPH + Acetoacetyl-ACP  (cytosol)
   Genes: NZ_CP028918_1_2271131_2270397 or NZ_CP028918_1_2679812_2681389 or NZ_CP028918_1_485631_487130

46. Acyl-[acyl-carrier-protein]:malonyl-[acyl-carrier-protein] C-acyltransferase (decarboxylating), EC 2.3.1.179, 2.3.1.41
   H+ + Malonyl-acyl-carrierprotein- + Acetyl-ACP -> CO2 + Acetoacetyl-ACP + ACP  (cytosol)
   Genes: NZ_CP028918_1_1658668_1657700 or NZ_CP028918_1_1807571_1806372 or NZ_CP028918_1_2268821_2267562 or NZ_CP028918_1_2647274_2648494 or NZ_CP028918_1_2679812_2681389 or NZ_CP028918_1_485631_487130

47. Dodecanoyl-[acyl-carrier protein]: malonyl-CoA C-acyltransferase(decarboxylating, oxoacyl- and enoyl-reducing and thioester-hydrolysing), EC 1.3.1.39, 1.3.1.10
   H+ + NADPH + (2E)-Dodecenoyl-[acp] -> NADP + Dodecanoyl-ACP  (cytosol)
   Genes: NZ_CP028918_1_1545898_1545125 or NZ_CP028918_1_2679812_2681389 or NZ_CP028918_1_485631_487130

48. acyl-[acyl-carrier-protein]:NAD+ oxidoreductase, EC 1.3.1.9
   H+ + NADH + trans-2,3-Dehydroacyl-[acyl-carrier protein] -> NAD + Acyl-[acyl-carrier protein]  (cytosol)
   Genes: NZ_CP028918_1_1545898_1545125 or NZ_CP028918_1_2648561_2649319

49. Acyl-[acyl-carrier protein]:NADP+ oxidoreductase (A-specific), EC 1.3.1.39, 1.3.1.10
   H+ + NADPH + trans-2,3-Dehydroacyl-[acyl-carrier protein] -> NADP + Acyl-[acyl-carrier protein]  (cytosol)
   Genes: NZ_CP028918_1_1545898_1545125

50. (3R)-3-Hydroxypalmitoyl-[acyl-carrier protein] hydro-lyase, EC 4.2.1.59, 4.2.1.58, 4.2.1.60, 4.2.1.61
   R-3-hydroxypalmitoyl-acyl-carrierprotein- <-> H2O + 2-Hexadecenoyl-[acyl-carrier protein]  (cytosol)
   Genes: NZ_CP028918_1_2645518_2646021

51. rxn07579, EC 1.3.1.9
   H+ + NADH + (2E)-Octadecenoyl-[acp] -> NAD + Stearoyl-[acyl-carrier protein]  (cytosol)
   Genes: NZ_CP028918_1_1545898_1545125 or NZ_CP028918_1_2648561_2649319

52. RXN-9548, EC 3.1.2.14
   H2O + Stearoyl-[acyl-carrier protein] -> H+ + ACP + ocdca  (cytosol)

53. 3-oxoacyl-[acyl-carrier-protein] reductase (n-C12:1), EC 1.1.1.100
   H+ + NADPH + 3-oxo-cis-dodec-5-enoyl-[acyl-carrier protein] <-> NADP + (R)-3-hydroxy-cis-dodec-5-enoyl-[acyl-carrier protein]  (cytosol)
   Genes: NZ_CP028918_1_2271131_2270397

54. 3-hydroxyacyl-[acyl-carrier-protein] dehydratase (n-C12:1), EC 4.2.1.59, 4.2.1.58, 4.2.1.60, 4.2.1.61
   (R)-3-hydroxy-cis-dodec-5-enoyl-[acyl-carrier protein] -> H2O + trans-3-cis-5-dodecenoyl-[acyl-carrier protein]  (cytosol)
   Genes: NZ_CP028918_1_2645518_2646021

55. enoyl-[acyl-carrier-protein] reductase (NADH) (n-C12:1), EC 1.3.1.9
   H+ + NADH + trans-3-cis-5-dodecenoyl-[acyl-carrier protein] <-> NAD + cis-dodec-5-enoyl-[acyl-carrier protein]  (cytosol)
   Genes: NZ_CP028918_1_1545898_1545125 or NZ_CP028918_1_2648561_2649319

56. enoyl-[acyl-carrier-protein] reductase (NADPH) (n-C12:1), EC 1.3.1.39, 1.3.1.10
   H+ + NADPH + trans-3-cis-5-dodecenoyl-[acyl-carrier protein] <-> NADP + cis-dodec-5-enoyl-[acyl-carrier protein]  (cytosol)
   Genes: NZ_CP028918_1_1545898_1545125

57. 3-oxoacyl-[acyl-carrier-protein] reductase (n-C14:1), EC 1.1.1.100
   H+ + NADPH + 3-oxo-cis-myristol-7-eoyl-[acyl-carrier protein] <-> NADP + (R)-3-hydroxy-cis-myristol-7-eoyl-[acyl-carrier protein]  (cytosol)
   Genes: NZ_CP028918_1_2271131_2270397

58. 3-hydroxyacyl-[acyl-carrier-protein] dehydratase (n-C14:1), EC 4.2.1.59, 4.2.1.58, 4.2.1.60, 4.2.1.61
   (R)-3-hydroxy-cis-myristol-7-eoyl-[acyl-carrier protein] -> H2O + trans-3-cis-7-myristoleoyl-[acyl-carrier protein]  (cytosol)
   Genes: NZ_CP028918_1_2645518_2646021

59. enoyl-[acyl-carrier-protein] reductase (NADH) (n-C14:1), EC 1.3.1.9
   H+ + NADH + trans-3-cis-7-myristoleoyl-[acyl-carrier protein] <-> NAD + Tetradecenoyl-ACP  (cytosol)
   Genes: NZ_CP028918_1_1545898_1545125 or NZ_CP028918_1_2648561_2649319

60. enoyl-[acyl-carrier-protein] reductase (NADPH) (n-C14:1), EC 1.3.1.39, 1.3.1.10
   H+ + NADPH + trans-3-cis-7-myristoleoyl-[acyl-carrier protein] <-> NADP + Tetradecenoyl-ACP  (cytosol)
   Genes: NZ_CP028918_1_1545898_1545125

61. 3-oxoacyl-[acyl-carrier-protein] reductase (n-C16:1), EC 1.1.1.100
   H+ + NADPH + 3-oxo-cis-palm-9-eoyl-[acyl-carrier protein] <-> NADP + (R)-3-hydroxy-cis-palm-9-eoyl-[acyl-carrier protein]  (cytosol)
   Genes: NZ_CP028918_1_2271131_2270397

62. 3-hydroxyacyl-[acyl-carrier-protein] dehydratase (n-C16:1), EC 4.2.1.59, 4.2.1.58, 4.2.1.60, 4.2.1.61
   (R)-3-hydroxy-cis-palm-9-eoyl-[acyl-carrier protein] -> H2O + trans-3-cis-9-palmitoleoyl-[acyl-carrier protein]  (cytosol)
   Genes: NZ_CP028918_1_2645518_2646021

63. enoyl-[acyl-carrier-protein] reductase (NADH) (n-C16:1), EC 1.3.1.9
   H+ + NADH + trans-3-cis-9-palmitoleoyl-[acyl-carrier protein] <-> NAD + Hexadecenoyl-ACP  (cytosol)
   Genes: NZ_CP028918_1_1545898_1545125 or NZ_CP028918_1_2648561_2649319

64. enoyl-[acyl-carrier-protein] reductase (NADPH) (n-C16:1), EC 1.3.1.39, 1.3.1.10
   H+ + NADPH + trans-3-cis-9-palmitoleoyl-[acyl-carrier protein] <-> NADP + Hexadecenoyl-ACP  (cytosol)
   Genes: NZ_CP028918_1_1545898_1545125

65. 3-oxoacyl-[acyl-carrier-protein] reductase (n-C18:0), EC 1.1.1.100
   H+ + NADPH + 3-Oxooctadecanoyl-[acyl-carrier protein] <-> NADP + R-3-Hydroxyoctadecanoyl-acyl-carrierprotein-  (cytosol)
   Genes: NZ_CP028918_1_2271131_2270397

66. 3-hydroxyacyl-[acyl-carrier-protein] dehydratase (n-C18:0), EC 4.2.1.59, 4.2.1.58, 4.2.1.60, 4.2.1.61
   R-3-Hydroxyoctadecanoyl-acyl-carrierprotein- -> H2O + trans-octadec-2-enoyl-[acyl-carrier protein]  (cytosol)
   Genes: NZ_CP028918_1_2645518_2646021

67. 3-oxoacyl-[acyl-carrier-protein] reductase (n-C18:1), EC 1.1.1.100
   H+ + NADPH + 3-oxo-cis-vacc-11-enoyl-[acyl-carrier protein] <-> NADP + (R)-3-hydroxy-cis-vacc-11-enoyl-[acyl-carrier protein]  (cytosol)
   Genes: NZ_CP028918_1_2271131_2270397

68. 3-hydroxyacyl-[acyl-carrier-protein] dehydratase (n-C18:1), EC 4.2.1.59, 4.2.1.58, 4.2.1.60, 4.2.1.61
   (R)-3-hydroxy-cis-vacc-11-enoyl-[acyl-carrier protein] -> H2O + trans-3-cis-11-vacceoyl-[acyl-carrier protein]  (cytosol)
   Genes: NZ_CP028918_1_2645518_2646021

69. enoyl-[acyl-carrier-protein] reductase (NADH) (n-C18:1), EC 1.3.1.9
   H+ + NADH + trans-3-cis-11-vacceoyl-[acyl-carrier protein] <-> NAD + Octadecenoyl-ACP  (cytosol)
   Genes: NZ_CP028918_1_1545898_1545125 or NZ_CP028918_1_2648561_2649319

70. enoyl-[acyl-carrier-protein] reductase (NADPH) (n-C18:1), EC 1.3.1.39, 1.3.1.10
   H+ + NADPH + trans-3-cis-11-vacceoyl-[acyl-carrier protein] <-> NADP + Octadecenoyl-ACP  (cytosol)
   Genes: NZ_CP028918_1_1545898_1545125

71. fatty-acyl-ACP hydrolase, EC 3.1.2.14
   H2O + Octadecanoyl-ACP -> H+ + ACP + ocdca  (cytosol)